A KEGG organism pathway
Organism: Phodopus roborovskii (desert hamster) (Eukaryotes > Animals > Mammals > Rodents)
Derived from the reference map by orthology, which does not show that the pathway is active here.

Reaction sequence 1 (genes listed for only part of it):
1) L-Histidine => Urocanate. L-Histidine <=> Urocanate + Ammonia (R01168, EC 4.3.1.3). Catalysed by histidine ammonia-lyase: Hal (127237892).
2) Urocanate => 4-Imidazolone-5-propanoate. 4-Imidazolone-5-propanoate <=> Urocanate + H2O (R02914, EC 4.2.1.49). Catalysed by urocanate hydratase: Uroc1 (127236018).
3) 4-Imidazolone-5-propanoate => N-Formimino-L-glutamate. 4-Imidazolone-5-propanoate + H2O <=> N-Formimino-L-glutamate (R02288, EC 3.5.2.7). Catalysed by imidazolonepropionase: Amdhd1 (127237872).
4) N-Formimino-L-glutamate => N-Formyl-L-glutamate. Reaction R02286. No gene is listed for this step.
5) N-Formyl-L-glutamate => L-Glutamate. Reaction R00525. No gene is listed for this step.
Alternative to steps 4-5: N-Formimino-L-glutamate <=> L-Glutamate. 5-Formiminotetrahydrofolate + L-Glutamate <=> Tetrahydrofolate + N-Formimino-L-glutamate (R02287, EC 2.1.2.5). Catalysed by glutamate formiminotransferase / formiminotetrahydrofolate cyclodeaminase: Ftcd (127224129).

Further reactions:
N(pi)-Methyl-L-histidine => beta-Alanyl-N(pi)-methyl-L-histidine. ATP + N(pi)-Methyl-L-histidine + beta-Alanine <=> ADP + Orthophosphate + beta-Alanyl-N(pi)-methyl-L-histidine (R03286, EC 6.3.2.11). Catalysed by carnosine synthase: Carns1 (127228637).
beta-Alanyl-N(pi)-methyl-L-histidine => N(pi)-Methyl-L-histidine. beta-Alanyl-N(pi)-methyl-L-histidine + H2O <=> beta-Alanine + N(pi)-Methyl-L-histidine (R03288, EC 3.4.13.20). Catalysed by beta-Ala-His dipeptidase: Cndp1 (127234951).
Imidazole-4-acetaldehyde => Imidazole-4-acetate. Imidazole-4-acetaldehyde + NAD+ + H2O <=> Imidazole-4-acetate + NADH + H+ (R04065, EC 1.2.1.3). Catalysed by aldehyde dehydrogenase (NAD+): Aldh2 (127216053), Aldh1b1 (127224628), Aldh3a2 (127219173); aldehyde dehydrogenase family 9 member A1: Aldh9a1 (127223537); aldehyde dehydrogenase family 7 member A1: Aldh7a1 (127234058).
N-Formyl-L-aspartate => L-Aspartate. N-Formyl-L-aspartate + H2O <=> Formate + L-Aspartate (R00526, EC 3.5.1.15). Catalysed by aspartoacylase: Aspa (127218938).
L-Histidine => Carnosine. ATP + L-Histidine + beta-Alanine <=> ADP + Orthophosphate + Carnosine (R01164, EC 6.3.2.11). Catalysed by carnosine synthase: Carns1.
Carnosine => L-Histidine. Carnosine + H2O <=> beta-Alanine + L-Histidine (R01166, EC 3.4.13.18, 3.4.13.20). Catalysed by beta-Ala-His dipeptidase: Cndp1; cytosolic nonspecific dipeptidase: Cndp2 (127234938).
L-Histidine => Histamine. L-Histidine <=> Histamine + CO2 (R01167, EC 4.1.1.22). Catalysed by histidine decarboxylase: Hdc (127221508).
Histamine => Imidazole-4-acetaldehyde. Histamine + Oxygen + H2O <=> Imidazole-4-acetaldehyde + Ammonia + Hydrogen peroxide (R02150, EC 1.4.3.22). Catalysed by diamine oxidase: Aoc1 (127235626), 127235671, 127235673.
Histamine => N-Methylhistamine. S-Adenosyl-L-methionine + Histamine <=> S-Adenosyl-L-homocysteine + N-Methylhistamine (R02155, EC 2.1.1.8). Catalysed by histamine N-methyltransferase: Hnmt (127222552).
N-Methylhistamine => Methylimidazole acetaldehyde. N-Methylhistamine + H2O + Oxygen <=> Methylimidazole acetaldehyde + Ammonia + Hydrogen peroxide (R04674, EC 1.4.3.22, 1.4.3.4). Catalysed by monoamine oxidase: Maoa (127217931), Maob (127217932); diamine oxidase: Aoc1, 127235671, 127235673.
Methylimidazole acetaldehyde => Methylimidazoleacetic acid. Methylimidazole acetaldehyde + NAD+ + H2O <=> Methylimidazoleacetic acid + NADH + H+ (R04996, EC 1.2.1.5). Catalysed by aldehyde dehydrogenase (NAD(P)+): Aldh3b1 (127228616), 127228618, 127228619, Aldh3a1 (127219175).
Carnosine => beta-Alanyl-N(pi)-methyl-L-histidine. S-Adenosyl-L-methionine + Carnosine <=> S-Adenosyl-L-homocysteine + beta-Alanyl-N(pi)-methyl-L-histidine (R02144, EC 2.1.1.22). Catalysed by carnosine N-methyltransferase: Carnmt1 (127229050).

Compounds on the reference map, across all species:
L-Glutamate; 2-Oxoglutarate; L-Aspartate; 5-Phospho-alpha-D-ribose 1-diphosphate; L-Histidine; Carnosine; Histamine; N-Formimino-L-glutamate; Urocanate; L-Histidinol; N-Formyl-L-aspartate; N-Formyl-L-glutamate; L-Histidinol phosphate; N(pi)-Methyl-L-histidine; beta-Alanyl-N(pi)-methyl-L-histidine; 3-(Imidazol-4-yl)-2-oxopropyl phosphate; L-Histidinal; 1-(5-Phospho-D-ribosyl)-ATP; Phosphoribosyl-AMP; Imidazole-4-acetate; Imidazol-5-yl-pyruvate; N-Formimino-L-aspartate; 4-Imidazolone-5-propanoate; 1-(5-Phosphoribosyl)imidazole-4-acetate; D-erythro-1-(Imidazol-4-yl)glycerol 3-phosphate; 1-(5'-Phosphoribosyl)-5-amino-4-imidazolecarboxamide; 5-(5-Phospho-D-ribosylaminoformimino)-1-(5-phosphoribosyl)-imidazole-4-carboxamide; N-(5'-Phospho-D-1'-ribulosylformimino)-5-amino-1-(5''-phospho-D-ribosyl)-4-imidazolecarboxamide; N-Methylhistamine; Imidazole-4-acetaldehyde; (1-Ribosylimidazole)-4-acetate; 4-Imidazolone-5-acetate; 4-(beta-Acetylaminoethyl)imidazole; Hydantoin-5-propionate; Imidazole lactate; Ergothioneine; Thiourocanic acid; 4-Oxoglutaramate; Hercynine; Methylimidazole acetaldehyde; Methylimidazoleacetic acid; N-Carbamyl-L-glutamate; Isoglutamine; Formylisoglutamine; Dihydrourocanate; S-(Hercyn-2-yl)-L-cysteine S-oxide; gamma-L-Glutamyl-S-(hercyn-2-yl)-L-cysteine S-oxide

The pathway described above: Histidine metabolism - Phodopus roborovskii (desert hamster)
KEGG pathway prob00340
Class: Metabolism > Amino acid metabolism

Modules complete in this genome:
Histidine degradation, histidine => N-formiminoglutamate => glutamate (M00045)

Related pathways:
Pentose phosphate pathway; Purine metabolism; Alanine, aspartate and glutamate metabolism
